Isopentenyl diphosphate biosynthesis via DXP pathway in Mycobacterium seoulense

Class: Isoprenoid biosynthesis. Proteins placed by automatic annotation (unreviewed entries).

Sub-pathway: isopentenyl diphosphate from 1-deoxy-D-xylulose 5-phosphate
Step 1 of 6: 1-deoxy-D-xylulose-5-phosphate reductoisomerase (EC 1.1.1.267). Genes: dxr (MSEO_04860, A0A7I7NTJ8)
  2-C-methyl-D-erythritol 4-phosphate + NADP(+) = 1-deoxy-D-xylulose 5-phosphate + NADPH + H(+) [RHEA:13717]
Step 2 of 6: 2-C-methyl-D-erythritol 4-phosphate cytidylyltransferase (EC 2.7.7.60). Genes: ispD (MSEO_34750, A0A7I7P296)
  2-C-methyl-D-erythritol 4-phosphate + CTP + H(+) = 4-CDP-2-C-methyl-D-erythritol + diphosphate [RHEA:13429]
Step 3 of 6: 4-(cytidine 5'-diphospho)-2-C-methyl-D-erythritol kinase (EC 2.7.1.148). Genes: ispE (MSEO_27950, A0A7I7P093)
  4-CDP-2-C-methyl-D-erythritol + ATP = 4-CDP-2-C-methyl-D-erythritol 2-phosphate + ADP + H(+) [RHEA:18437]
Step 4 of 6: 2-C-methyl-D-erythritol 2,4-cyclodiphosphate synthase (EC 4.6.1.12). Genes: ispF (MSEO_34740, A0A7I7P2J4)
  4-CDP-2-C-methyl-D-erythritol 2-phosphate = 2-C-methyl-D-erythritol 2,4-cyclic diphosphate + CMP [RHEA:23864]
Step 5 of 6: (E)-4-hydroxy-3-methylbut-2-enyl-diphosphate synthase (flavodoxin) (EC 1.17.7.3). Genes: ispG (MSEO_04880, A0A7I7NUA5)
  (2E)-4-hydroxy-3-methylbut-2-enyl diphosphate + oxidized [flavodoxin] + H2O + 2 H(+) = 2-C-methyl-D-erythritol 2,4-cyclic diphosphate + reduced [flavodoxin] [RHEA:43604]
Step 6 of 6: 4-hydroxy-3-methylbut-2-enyl diphosphate reductase (EC 1.17.7.4). Genes: ispH1 (MSEO_26970, A0A7I7P373)
  isopentenyl diphosphate + 2 oxidized [2Fe-2S]-[ferredoxin] + H2O = (2E)-4-hydroxy-3-methylbut-2-enyl diphosphate + 2 reduced [2Fe-2S]-[ferredoxin] + 2 H(+) [RHEA:24488]
  dimethylallyl diphosphate + 2 oxidized [2Fe-2S]-[ferredoxin] + H2O = (2E)-4-hydroxy-3-methylbut-2-enyl diphosphate + 2 reduced [2Fe-2S]-[ferredoxin] + 2 H(+) [RHEA:24825]
